One subsystem of 293424.7 (emmamglass/bacterialvaginosis_interactions), a genome-scale metabolic model of uncultured Gardnerella sp.: 7 reactions and 5 genes.
The model file names no subsystems; reactions are grouped by the subsystem or pathway that their identifiers have in BiGG, VMH, KEGG or MetaCyc, so a group may be only a fragment of its pathway.
Identifiers like gva:HMPREF0424_0313 are KEGG genes, often of other species, which seem to stand in for this genome's matching genes.

- 5-diphosphomevalonate + ATP -> Isopentenyldiphosphate + ADP + Phosphate + CO2 in the cytosol. Atp:(R)-5-Diphosphomevalonate Carboxy-Lyase (Adding Atp; Isopentenyl-Diphosphate-Forming) (EC 4.1.1.33), encoded by gva:HMPREF0424_0313.
- 7 Isopentenyldiphosphate + trans,trans,cis-Geranylgeranyl diphosphate -> Bactoprenyl diphosphate + 7 PPi + 7 H+ in the cytosol. Di-Trans,Poly-Cis-Decaprenyl-Diphosphate:Isopentenyl-Diphosphate (EC 2.5.1.31), encoded by gvg:HMPREF0421_20508.
- Isopentenyldiphosphate <-> DMAPP in the cytosol. Isopentenylpyrophosphate Isomerase (EC 5.3.3.2), encoded by gva:HMPREF0424_0314.
- Isopentenyldiphosphate + DMAPP -> PPi + H+ + Geranyldiphosphate in the cytosol. (2E,6E)-farnesyl diphosphate synthetase (EC 2.5.1.1), encoded by gva:HMPREF0424_0690.
- Geranyldiphosphate + Isopentenyldiphosphate -> Farnesyldiphosphate + PPi + H+ in the cytosol. (2E,6E)-farnesyl diphosphate synthase (EC 2.5.1.10), encoded by gva:HMPREF0424_0690.
- Isopentenyldiphosphate + Farnesyldiphosphate -> Geranylgeranyl diphosphate + PPi + H+ in the cytosol. Trans,Trans-Farnesyl-Diphosphate:Isopentenyl-Diphosphate Farnesyltranstransferase (EC 2.5.1.29), encoded by gva:HMPREF0424_0690.
- Mevalonic acid + 2 NAD + CoA <-> 2 NADH + 2 H+ + HMG-CoA in the cytosol. Hydroxymethylglutaryl-Coa Reductase (EC 1.1.1.88), encoded by gva:HMPREF0424_0360.

Genes: gvg:HMPREF0421_20508, gva:HMPREF0424_0314, gva:HMPREF0424_0313, gva:HMPREF0424_0690, gva:HMPREF0424_0360

Subsystem: Terpenoid backbone biosynthesis